Protein homeostasis > ubiquitin-proteasome system > ubiquitin-fold protein deconjugation > ubiquitin deconjugation > OTU deubiquitinase activities > deubiquitinase (OTU6-12)
Brassica napus, MapMan bin assignment (PLAZA 5.0)

Identifier: 19.2.3.1.2.5
Parent bin: Protein homeostasis > ubiquitin-proteasome system > ubiquitin-fold protein deconjugation > ubiquitin deconjugation > OTU deubiquitinase activities

Genes assigned to this bin (25):
A01p32910, A03p01130, A03p01590, A03p05180, A03p42670, A04p00020, A04p20900, A05p26520, A07p18140, A09p09520, A10p31910, A10p32610, C01p41990, C02p00970, C03p01440, C03p01920, C03p05980, C03p52260, C03p52350, C04p24240, C04p56710, C05p41100, C09p11250, C09p72620, C09p73420
